Organism: Georgenia muralis. Proteins placed by automatic annotation (unreviewed entries).

Sub-pathway: (S)-dihydroorotate from bicarbonate
Step 1 of 3: carbamoyl-phosphate synthase (glutamine-hydrolyzing) (EC 6.3.5.5); glutaminase (EC 3.5.1.2). Genes: carA (EDD32_2992, A0A3N5A520)
  hydrogencarbonate + L-glutamine + 2 ATP + H2O = carbamoyl phosphate + L-glutamate + 2 ADP + phosphate + 2 H(+) [RHEA:18633]
  L-glutamine + H2O = L-glutamate + NH4(+) [RHEA:15889]
Step 1 of 3: carbamoyl-phosphate synthase (glutamine-hydrolyzing) (EC 6.3.5.5); carbamoyl-phosphate synthase (ammonia) (EC 6.3.4.16). Genes: carB (EDD32_2991, A0A3N4Z8W7)
  hydrogencarbonate + L-glutamine + 2 ATP + H2O = carbamoyl phosphate + L-glutamate + 2 ADP + phosphate + 2 H(+) [RHEA:18633]
  hydrogencarbonate + NH4(+) + 2 ATP = carbamoyl phosphate + 2 ADP + phosphate + 2 H(+) [RHEA:18029]
Step 2 of 3: aspartate carbamoyltransferase (EC 2.1.3.2). Genes: pyrB (EDD32_2994, A0A3N4Z868)
  carbamoyl phosphate + L-aspartate = N-carbamoyl-L-aspartate + phosphate + H(+) [RHEA:20013]
Step 3 of 3: dihydroorotase (EC 3.5.2.3). Genes: pyrC (EDD32_2993, A0A3N4Z988)
  (S)-dihydroorotate + H2O = N-carbamoyl-L-aspartate + H(+) [RHEA:24296]

Sub-pathway: orotate from (S)-dihydroorotate (quinone route)
Step 1 of 1: dihydroorotate dehydrogenase (quinone) (EC 1.3.5.2). Genes: EDD32_3230 (A0A3N5AAN3)
  (S)-dihydroorotate + a quinone = orotate + a quinol [RHEA:30187]

Sub-pathway: UMP from orotate
Step 1 of 2: orotate phosphoribosyltransferase (EC 2.4.2.10). Genes: pyrE (EDD32_1684, A0A3N4Z426)
  orotidine 5'-phosphate + diphosphate = orotate + 5-phospho-alpha-D-ribose 1-diphosphate [RHEA:10380]
Step 2 of 2: orotidine-5'-phosphate decarboxylase (EC 4.1.1.23). Genes: pyrF (EDD32_2990, A0A3N4Z842)
  orotidine 5'-phosphate + H(+) = UMP + CO2 [RHEA:11596]

Pathway: UMP biosynthesis via de novo pathway (pyrimidine metabolism) in Georgenia muralis.
